Tp3g09120 targets
Thellungiella parvula, PlantRegMap

Method: promoter motif matches that lie in conserved elements or pass the FunTFBS conservation filter

Targets with a functional binding site (FunTFBS) (250):
Tp1g00590, Tp1g00790, Tp1g02090, Tp1g02540, Tp1g03230, Tp1g03240, Tp1g05410, Tp1g05580, Tp1g06550, Tp1g07030, Tp1g07040, Tp1g07370, Tp1g08500, Tp1g10100, Tp1g11380, Tp1g12120, Tp1g12700, Tp1g14100, Tp1g16220, Tp1g16960, Tp1g17120, Tp1g17500, Tp1g19440, Tp1g20330, Tp1g20390,
Tp1g23120, Tp1g25280, Tp1g26180, Tp1g26370, Tp1g26580, Tp1g27970, Tp1g29750, Tp1g32670, Tp1g33540, Tp1g33560, Tp1g35100, Tp1g37280, Tp1g37580, Tp1g38050, Tp1g38760, Tp1g38770, Tp1g40200, Tp1g40800, Tp1g40810, Tp2g06100, Tp2g06540, Tp2g08140, Tp2g10550, Tp2g10580, Tp2g10720,
Tp2g12160, Tp2g15220, Tp2g16570, Tp2g17920, Tp2g21170, Tp2g22600, Tp2g23050, Tp2g24590, Tp2g24610, Tp2g25670, Tp2g26470, Tp2g27850, Tp2g28190, Tp2g28360, Tp2g28370, Tp2g28830, Tp2g30140, Tp3g00090, Tp3g00120, Tp3g01380, Tp3g04350, Tp3g05660, Tp3g05810, Tp3g06300, Tp3g07040,
Tp3g07150, Tp3g07380, Tp3g08990, Tp3g09800, Tp3g11360, Tp3g13190, Tp3g13290, Tp3g13920, Tp3g13970, Tp3g14500, Tp3g15070, Tp3g15150, Tp3g15260, Tp3g17180, Tp3g20150, Tp3g22750, Tp3g24060, Tp3g28970, Tp3g29270, Tp3g29570, Tp3g31090, Tp3g31290, Tp3g33910, Tp4g00550, Tp4g01040,
Tp4g02610, Tp4g04810, Tp4g10110, Tp4g14790, Tp4g15480, Tp4g18880, Tp4g20380, Tp4g20690, Tp4g21100, Tp4g22000, Tp4g22080, Tp4g22260, Tp4g22720, Tp4g22760, Tp4g22930, Tp4g23490, Tp4g24400, Tp4g24910, Tp4g27470, Tp4g28320, Tp4g28820, Tp4g29710, Tp5g00150, Tp5g00490, Tp5g00540,
Tp5g01120, Tp5g01850, Tp5g01930, Tp5g04580, Tp5g06330, Tp5g06390, Tp5g07220, Tp5g07740, Tp5g08870, Tp5g09280, Tp5g09320, Tp5g09460, Tp5g10290, Tp5g10770, Tp5g13620, Tp5g13690, Tp5g23350, Tp5g23360, Tp5g24770, Tp5g27160, Tp5g27350, Tp5g28010, Tp5g28020, Tp5g28460, Tp5g28730,
Tp5g29190, Tp5g29990, Tp5g30590, Tp5g32170, Tp5g32600, Tp5g33160, Tp5g33760, Tp5g33910, Tp5g33920, Tp5g34090, Tp5g35210, Tp6g01650, Tp6g01930, Tp6g02670, Tp6g05390, Tp6g05550, Tp6g05580, Tp6g06760, Tp6g09920, Tp6g13170, Tp6g13810, Tp6g14830, Tp6g15570, Tp6g15630, Tp6g17500,
Tp6g17800, Tp6g19070, Tp6g19840, Tp6g20170, Tp6g20180, Tp6g20900, Tp6g21410, Tp6g21420, Tp6g23200, Tp6g23260, Tp6g23270, Tp6g24440, Tp6g24450, Tp6g25520, Tp6g26690, Tp6g26700, Tp6g28650, Tp6g29240, Tp6g30370, Tp6g30860, Tp6g31910, Tp6g32620, Tp6g32710, Tp6g33480, Tp6g34220,
Tp6g34270, Tp6g34280, Tp6g35540, Tp6g35550, Tp6g35620, Tp6g35700, Tp6g36090, Tp6g36480, Tp6g38800, Tp6g40180, Tp6g40800, Tp7g00080, Tp7g01190, Tp7g05190, Tp7g10090, Tp7g11740, Tp7g12490, Tp7g12580, Tp7g12720, Tp7g12820, Tp7g13340, Tp7g14660, Tp7g14670, Tp7g16620, Tp7g16630,
Tp7g17750, Tp7g19350, Tp7g19360, Tp7g19650, Tp7g20380, Tp7g20800, Tp7g20960, Tp7g22060, Tp7g23070, Tp7g23500, Tp7g24360, Tp7g25390, Tp7g26310, Tp7g26630, Tp7g26760, Tp7g27640, Tp7g28650, Tp7g30520, Tp7g31130, Tp7g32280, Tp7g33020, Tp7g33550, Tp7g35860, Tp7g35880, Tp7g36870

Targets with a motif in a conserved element (333):
Tp6g15120, Tp7g16030, Tp5g04830, Tp2g29290, Tp6g11960, Tp7g33740, Tp5g34910, Tp1g04610, Tp5g29940, Tp7g15100, Tp3g21760, Tp7g33730, Tp7g33520, Tp1g10480, Tp1g19580, Tp6g17080, Tp1g12640, Tp2g20710, Tp1g18470, Tp4g03610, Tp5g26960, Tp7g16830, Tp3g06850, Tp7g29200, Tp1g16450,
Tp7g36730, Tp6g16830, Tp4g20720, Tp4g29690, Tp6g16280, Tp3g29400, Tp2g00790, Tp7g34560, Tp6g25760, Tp2g19040, Tp1g27800, Tp1g22580, Tp3g23600, Tp5g10450, Tp2g12860, Tp4g02390, Tp7g35050, Tp5g30890, Tp5g23870, Tp2g22020, Tp1g10490, Tp3g02220, Tp5g00350, Tp1g09280, Tp3g08500,
Tp2g02010, Tp5g14540, Tp5g23200, Tp2g29900, Tp5g29970, Tp2g21690, Tp4g00650, Tp4g20940, Tp3g08490, Tp2g03060, Tp3g12400, Tp5g29150, Tp6g26930, Tp3g21410, Tp1g04080, Tp1g17240, Tp6g13310, Tp7g00840, Tp3g00480, Tp6g17070, Tp3g17750, Tp5g22330, Tp1g27750, Tp1g03400, Tp5g02410,
Tp2g12730, Tp7g25770, Tp7g16600, Tp5g28130, Tp5g08960, Tp5g12700, Tp1g00220, Tp2g29870, Tp6g14560, Tp7g34800, Tp6g18030, Tp5g07460, Tp2g03160, Tp5g23750, Tp1g41150, Tp5g15650, Tp3g11760, Tp5g08530, Tp5g25340, Tp1g18590, Tp2g30260, Tp7g24420, Tp2g11240, Tp6g16710, Tp2g25610,
Tp5g25000, Tp2g16030, Tp6g00450, Tp5g14500, Tp3g15990, Tp7g26860, Tp5g04430, Tp1g41090, Tp7g28990, Tp4g27220, Tp2g12120, Tp3g11870, Tp4g19490, Tp7g19390, Tp3g07900, Tp5g02600, Tp6g38690, Tp6g14550, Tp5g13060, Tp1g39150, Tp3g01830, Tp3g15210, Tp1g25330, Tp6g13300, Tp6g23480,
Tp4g15690, Tp3g17550, Tp2g30760, Tp7g05690, Tp6g01720, Tp5g02340, Tp7g17830, Tp1g16350, Tp1g41120, Tp6g26560, Tp6g29260, Tp6g33780, Tp1g05020, Tp3g11800, Tp4g16730, Tp1g20280, Tp5g06170, Tp1g02270, Tp2g03940, Tp7g24470, Tp6g22370, Tp2g12000, Tp7g18100, Tp7g29350, Tp3g09380,
Tp5g11400, Tp1g34920, Tp7g18310, Tp6g32080, Tp5g08550, Tp3g17450, Tp4g11640, Tp1g40640, Tp7g35700, Tp3g24610, Tp7g00100, Tp1g16580, Tp5g10440, Tp2g28220, Tp7g13820, Tp5g23030, Tp6g04320, Tp3g09900, Tp5g11590, Tp3g34060, Tp5g16340, Tp3g02340, Tp7g00120, Tp3g18940, Tp3g15220,
Tp3g08000, Tp5g04090, Tp6g37500, Tp3g08700, Tp2g10330, Tp6g38000, Tp5g10980, Tp6g23620, Tp6g25990, Tp6g05370, Tp3g31650, Tp1g26220, Tp4g05830, Tp3g13840, Tp7g36090, Tp3g21420, Tp1g02450, Tp3g15540, Tp3g08610, Tp4g19190, Tp7g31350, Tp6g40890, Tp5g06810, Tp1g10700, Tp4g22520,
Tp1g04380, Tp6g19470, Tp4g00880, Tp6g32510, Tp5g02110, Tp2g29550, Tp6g23590, Tp7g28960, Tp4g19960, Tp4g17940, Tp2g06520, Tp2g22860, Tp6g27780, Tp4g19560, Tp4g03440, Tp6g40620, Tp1g23060, Tp6g27450, Tp1g39950, Tp6g01730, Tp5g24940, Tp5g14280, Tp3g00580, Tp4g27790, Tp4g29650,
Tp6g01700, Tp4g22880, Tp4g24870, Tp6g03920, Tp1g16900, Tp4g19480, Tp4g00870, Tp5g06830, Tp6g26550, Tp7g34570, Tp1g03330, Tp3g00560, Tp6g16970, Tp6g20350, Tp2g27550, Tp5g27980, Tp7g21130, Tp2g16670, Tp7g32510, Tp6g00070, Tp7g17840, Tp6g40930, Tp1g22640, Tp4g28690, Tp2g22430,
Tp3g22270, Tp3g16420, Tp2g25620, Tp6g08550, Tp4g02220, Tp7g29540, Tp7g05120, Tp1g39070, Tp6g03570, Tp4g20020, Tp3g04770, Tp1g14370, Tp6g01160, Tp2g00010, Tp1g19340, Tp4g02380, Tp7g00820, Tp1g11550, Tp4g28850, Tp2g24070, Tp6g02980, Tp3g23190, Tp5g09950, Tp2g22000, Tp6g27300,
Tp5g36030, Tp1g05010, Tp1g12890, Tp7g29360, Tp1g17630, Tp1g23830, Tp7g32250, Tp6g14650, Tp6g39680, Tp1g02070, Tp7g13690, Tp6g03190, Tp6g23630, Tp3g16150, Tp3g20660, Tp4g27080, Tp2g25130, Tp3g01300, Tp4g29050, Tp7g23140, Tp3g08030, Tp1g28190, Tp7g28220, Tp7g36230, Tp3g06320,
Tp1g41050, Tp2g08630, Tp5g00090, Tp5g14720, Tp5g32690, Tp2g00300, Tp6g03810, Tp1g39160, Tp6g02410, Tp6g29660, Tp2g28020, Tp2g11980, Tp5g34590, Tp1g20780, Tp5g27030, Tp3g02000, Tp1g35830, Tp2g27110, Tp3g10520, Tp3g11680, Tp1g01880, Tp3g12870, Tp3g09590, Tp5g27990, Tp7g36130,
Tp1g33520, Tp4g12750, Tp6g30630, Tp4g16720, Tp3g02350, Tp6g16670, Tp7g22240, Tp7g26940
